Phenylalanine, tyrosine and tryptophan biosynthesis in Lachnospira sp. 2789STDY5834967 / Clostridiales bacterium KLE1615 & 41 12 two minus (metagenomic species pangenome msp_0572)
Subsystem of Gut microbiome atlas model msp_0572, a genome-scale metabolic model of Lachnospira sp. 2789STDY5834967 / Clostridiales bacterium KLE1615 & 41 12 two minus (metagenomic species pangenome msp_0572). It holds 16 reactions.
The model file names no subsystems; reactions are grouped by the subsystem or pathway that their identifiers have in BiGG, VMH, KEGG or MetaCyc, so a group may be only a fragment of its pathway.

reaction | equation | compartment | EC | gene rule | PMID
L-Serine hydro-lyase (adding indoleglycerol-phosphate) | L-Serine + indol => H2O + L-Tryptophan | cytosol | 4.2.1.20 | - | -
L-Arogenate hydro-lyase (decarboxylating) | H+ + Pretyrosine => H2O + CO2 + L-Phenylalanine | cytosol | 4.2.1.51, 4.2.1.91 | - | -
Phosphoenolpyruvate:D-erythrose-4-phosphate | H2O + Phosphoenolpyruvate + D-Erythrose4-phosphate => Phosphate + H+ + DAHP | cytosol | 2.5.1.54, 4.1.2.15 | - | -
2-Dehydro-3-deoxy-D-arabino-heptonate 7-phosphate phosphate-lyase | DAHP => Phosphate + H+ + 5-Dehydroquinate | cytosol | 4.2.3.4, 4.6.1.3 | - | -
3-Dehydroquinate hydro-lyase | 5-Dehydroquinate => H2O + 3-Dehydroshikimate | cytosol | 4.2.1.10 | - | -
(1S,2R)-1-C-(indol-3-yl)glycerol 3-phosphate | Glyceraldehyde3-phosphate + indol => Indoleglycerol phosphate | cytosol | 4.1.2.8, 4.2.1.20 | - | -
ATP:shikimate 3-phosphotransferase | ATP + Shikimate => ADP + 3-phosphoshikimate | cytosol | 2.7.1.71 | - | -
Phosphoenolpyruvate:3-phosphoshikimate | Phosphoenolpyruvate + 3-phosphoshikimate <=> Phosphate + H+ + 5-O--1-Carboxyvinyl-3-phosphoshikimate | cytosol | 2.5.1.19 | - | -
5-O-(1-Carboxyvinyl)-3-phosphoshikimate phosphate-lyase | 5-O--1-Carboxyvinyl-3-phosphoshikimate => Phosphate + H+ + Chorismate | cytosol | 4.2.3.5 | - | -
Chorismate pyruvate-lyase (amino-accepting) | NH3 + Chorismate => H2O + Pyruvate + H+ + Anthranilate | cytosol | 4.1.3.27 | - | -
N-(5-Phospho-D-ribosyl)anthranilate:pyrophosphate | Anthranilate + PRPP => PPi + N-5-phosphoribosyl-anthranilate | cytosol | 2.4.2.18 | - | -
N-(5-Phospho-beta-D-ribosyl)anthranilate ketol-isomerase | N-5-phosphoribosyl-anthranilate <=> 1-(2-carboxyphenylamino)-1-deoxyribulose 5-phosphate | cytosol | 5.3.1.24 | - | -
1-(2-Carboxyphenylamino)-1-deoxy-D-ribulose-5-phosphate | H+ + 1-(2-carboxyphenylamino)-1-deoxyribulose 5-phosphate => H2O + CO2 + Indoleglycerol phosphate | cytosol | 4.1.1.48 | - | -
Chorismate pyruvate-lyase (amino-accepting) | L-Glutamine + Chorismate => Pyruvate + L-Glutamate + H+ + Anthranilate | cytosol | 4.1.3.27 | - | -
Chorismate pyruvatemutase | Chorismate => Prephenate | cytosol | 5.4.99.5 | - | -
Prephenate hydro-lyase (decarboxylating) | H+ + Prephenate => H2O + CO2 + Phenylpyruvate | cytosol | 4.2.1.51, 4.2.1.91 | - | -